A KEGG organism pathway
Organism: Metapseudomonas lalkuanensis (Prokaryotes > Bacteria > other Gammaproteobacteria > Metapseudomonas)
Genes are placed on KEGG's reference pathway by orthology. The organism may not use every step.

Genes:
- recJ (FXN65_22310): single-stranded-DNA-specific exonuclease RecJ [K07462; EC 3.1.-.-]
- FXN65_03070: single-stranded DNA-binding protein [K03111]
- recF (FXN65_00015): DNA replication/repair protein RecF [K03629]
- recO (FXN65_07365): DNA repair protein RecO [K03584]
- recR (FXN65_18885): recombination protein RecR [K06187]
- recA (FXN65_21770): recombinase RecA [K03553]
- polA (FXN65_00440): DNA polymerase I [K02335; EC 2.7.7.7]
- ruvA (FXN65_21440): Holliday junction branch migration protein RuvA [K03550]
- ruvB (FXN65_21435): Holliday junction branch migration DNA helicase RuvB [K03551; EC 5.6.2.4]
- ruvC (FXN65_21445): crossover junction endodeoxyribonuclease RuvC [K01159; EC 3.1.21.10]
- recG (FXN65_27270): ATP-dependent DNA helicase RecG [K03655; EC 5.6.2.4]
- recB (FXN65_00580): exodeoxyribonuclease V subunit beta [K03582; EC 3.1.11.5]
- recC (FXN65_00575): exodeoxyribonuclease V subunit gamma [K03583; EC 3.1.11.5]
- recD (FXN65_00585): exodeoxyribonuclease V subunit alpha [K03581; EC 3.1.11.5]
- dnaE (FXN65_21870): DNA polymerase III subunit alpha [K02337; EC 2.7.7.7]
- dnaN (FXN65_00010): DNA polymerase III subunit beta [K02338; EC 2.7.7.7]
- FXN65_18895: DNA polymerase III subunit gamma/tau [K02343; EC 2.7.7.7]
- FXN65_03675: DNA polymerase III subunit delta [K02340; EC 2.7.7.7]
- FXN65_18585: DNA polymerase III subunit delta' [K02341; EC 2.7.7.7]
- FXN65_02215: 3'-5' exonuclease [K02342; EC 2.7.7.7]
- FXN65_03870: 3'-5' exonuclease [K02342; EC 2.7.7.7]
- dnaQ (FXN65_17945): DNA polymerase III subunit epsilon [K02342; EC 2.7.7.7]
- FXN65_05210: DNA polymerase III subunit chi [K02339; EC 2.7.7.7]
- FXN65_25845: primosomal protein N' [K04066; EC 5.6.2.4]

This pathway is Homologous recombination - Metapseudomonas lalkuanensis.
KEGG pathway plal03440
Class: Genetic Information Processing > Replication and repair

Homologous recombination (HR) is essential for the accurate repair of DNA double-strand breaks (DSBs), potentially lethal lesions. HR takes place in the late S-G2 phase of the cell cycle and involves the generation of a single-stranded region of DNA, followed by strand invasion, formation of a Holliday junction, DNA synthesis using the intact strand as a template, branch migration and resolution. It is investigated that RecA/Rad51 family proteins play a central role. The breast cancer susceptibility protein Brca2 and the RecQ helicase BLM (Bloom syndrome mutated) are tumor suppressors that maintain genome integrity, at least in part, through HR.
